Organism: Acinetobacter baylyi ADP1. Proteins placed by automatic annotation (unreviewed entries).

Sub-pathway: isocitrate from oxaloacetate
Step 1 of 2: citrate synthase (unknown stereospecificity) (EC 2.3.3.16); citrate (Si)-synthase (EC 2.3.3.1). Genes: gltA (ACIAD2886, Q6F8K6)
  oxaloacetate + acetyl-CoA + H2O = citrate + CoA + H(+) [RHEA:16845]
Step 1 of 2: citrate synthase (unknown stereospecificity) (EC 2.3.3.16); citrate (Si)-synthase (EC 2.3.3.1); 2-methylcitrate synthase (EC 2.3.3.5). Genes: prpC (ACIAD2756, Q6F8W4)
  oxaloacetate + acetyl-CoA + H2O = citrate + CoA + H(+) [RHEA:16845]
  propanoyl-CoA + oxaloacetate + H2O = (2S,3S)-2-methylcitrate + CoA + H(+) [RHEA:23780]
Step 2 of 2: aconitate hydratase (EC 4.2.1.3). Genes: acnA (ACIAD3090, Q6F827)
  citrate = D-threo-isocitrate [RHEA:10336]
Step 2 of 2: aconitate hydratase (EC 4.2.1.3); 2-methylisocitrate dehydratase (EC 4.2.1.99). Genes: acnB (ACIAD2395, Q6F9U3)
  citrate = D-threo-isocitrate [RHEA:10336]
  (2S,3R)-3-hydroxybutane-1,2,3-tricarboxylate = 2-methyl-cis-aconitate + H2O [RHEA:17941]

Sub-pathway: succinate from succinyl-CoA (ligase route)
Step 1 of 1: succinate--CoA ligase (ADP-forming) (EC 6.2.1.5); succinate--CoA ligase (GDP-forming) (EC 6.2.1.4). Genes: sucD (ACIAD2872, Q6F8L5)
  succinate + ATP + CoA = succinyl-CoA + ADP + phosphate [RHEA:17661]
  GTP + succinate + CoA = succinyl-CoA + GDP + phosphate [RHEA:22120]

Sub-pathway: fumarate from succinate (eukaryal route)
Step 1 of 1: succinate dehydrogenase (EC 1.3.5.1). Genes: sdhA (ACIAD2880, Q6F8K9)
  a quinone + succinate = fumarate + a quinol [RHEA:40523]

Sub-pathway: (S)-malate from fumarate
Step 1 of 1: fumarate hydratase (EC 4.2.1.2). Genes: fumC (ACIAD1890, Q6FB44)
  (S)-malate = fumarate + H2O [RHEA:12460]

Not placed at a step:
Other members. Genes: sdhD (ACIAD2881, Q6F8K8)

Pathway: tricarboxylic acid cycle (carbohydrate metabolism) in Acinetobacter baylyi ADP1.
